IMP biosynthesis via salvage pathway in Shewanella canadensis

Class: Purine metabolism. Proteins placed by automatic annotation (unreviewed entries).

Sub-pathway: IMP from hypoxanthine
Step 1 of 1: hypoxanthine phosphoribosyltransferase (EC 2.4.2.8). Genes: hpt (EKG38_05660, A0A3S0IQ04)
  IMP + diphosphate = hypoxanthine + 5-phospho-alpha-D-ribose 1-diphosphate [RHEA:17973]
  GMP + diphosphate = guanine + 5-phospho-alpha-D-ribose 1-diphosphate [RHEA:25424]

Sub-pathway: IMP from inosine
Step 1 of 1: inosine kinase (EC 2.7.1.73). Genes: gsk (EKG38_06465, A0A431WV30)
  guanosine + ATP = GMP + ADP + H(+) [RHEA:27710]
  inosine + ATP = IMP + ADP + H(+) [RHEA:21140]
